Purine salvage in Parasphaerochaeta coccoides DSM 17374

Genome GCF_000208385.1 (Spirochaetota); 5 of 5 orthologous groups present.

- DeoD, Purine-nucleoside phosphorylase (COG0813; EC 2.4.2.1): SPICO_RS05690 (WP_013739724.1, 245 aa)
- XapA, Purine nucleoside phosphorylase (COG0005; EC 2.4.2.1): SPICO_RS00325 (WP_013738704.1, 276 aa)
- Apt, Adenine/guanine phosphoribosyltransferases (COG0503; EC 2.4.2.7): SPICO_RS03180 (WP_013739249.1, 176 aa)
- HptA, Hypoxanthine-guanine phosphoribosyltransferase (COG0634; EC 2.4.2.8): SPICO_RS06625 (WP_013739897.1, 226 aa)
- Hpt1, Hypoxanthine phosphoribosyltransferase (COG2236; EC  2.4.2.8;EC 2.4.2.22): SPICO_RS02420 (WP_013739104.1, 205 aa), SPICO_RS06630 (WP_013739898.1, 191 aa)
